One subsystem of EMBL GEMs Serinicoccus profundi MCCC 1A05965, a genome-scale metabolic model of Serinicoccus profundi MCCC 1A05965: 10 reactions and 9 genes.
The model file names no subsystems; reactions are grouped by the subsystem or pathway that their identifiers have in BiGG, VMH, KEGG or MetaCyc, so a group may be only a fragment of its pathway.

- Nicotinamide adenine dinucleotide phosphate + D-Serine <-> 2-Aminomalonate semialdehyde + H+ + Nicotinamide adenine dinucleotide phosphate - reduced in the cytosol. D-serine dehydrogenase, encoded by WP_033229164.1.
- Nicotinamide adenine dinucleotide phosphate + L-Serine <-> 2-Aminomalonate semialdehyde + H+ + Nicotinamide adenine dinucleotide phosphate - reduced in the cytosol. L-serine dehydrogenase (EC 1.1.1.276), encoded by WP_033229164.1.
- ATP + (R)-Glycerate -> D-Glycerate 2-phosphate + ADP + H+ in the cytosol. Glycerate kinase (EC 2.7.1.31), encoded by WP_010147298.1.
- 3-Phospho-D-glycerate + Nicotinamide adenine dinucleotide -> 3-Phosphohydroxypyruvate + H+ + Nicotinamide adenine dinucleotide - reduced in the cytosol. Phosphoglycerate dehydrogenase (EC 1.1.1.95), encoded by WP_010147613.1.
- 3-Phosphohydroxypyruvate + L-Glutamate -> 2-Oxoglutarate + O-Phospho-L-serine in the cytosol. Phosphoserine transaminase (EC 2.6.1.52), encoded by WP_010147612.1.
- H2O + O-Phospho-L-serine -> Phosphate + L-Serine in the cytosol. Phosphoserine phosphatase (L-serine) (EC 3.1.3.3), encoded by WP_029540851.1.
- L-Serine + 5,6,7,8-Tetrahydrofolate <-> Glycine + H2O + 5,10-Methylenetetrahydrofolate in the cytosol. Glycine hydroxymethyltransferase, reversible (EC 2.1.2.1), encoded by WP_010149167.1.
- Acetyl-CoA + Glycine <-> L-2-Amino-3-oxobutanoate + Coenzyme A in the cytosol. Glycine C-acetyltransferase (EC 2.3.1.37), encoded by WP_010148927.1.
- L-Serine -> Ammonium + Pyruvate in the cytosol. L-serine deaminase (EC 4.3.1.19), encoded by WP_010146972.1.
- Nicotinamide adenine dinucleotide + L-Threonine -> L-2-Amino-3-oxobutanoate + H+ + Nicotinamide adenine dinucleotide - reduced in the cytosol. L-threonine dehydrogenase (EC 1.1.1.103), encoded by WP_010148926.1.

Subsystem: Glycine and Serine Metabolism